MapMan bin: Protein homeostasis > autophagy > phagophore expansion > ATG12-ATG5-ATG16 conjugation system > regulatory factor (ATG5)
Species: Dioscorea dumetorum
Database: MapMan bin assignment (PLAZA 5.0)
Identifier: 19.3.3.3.2
Parent bin: Protein homeostasis > autophagy > phagophore expansion > ATG12-ATG5-ATG16 conjugation system

Genes assigned to this bin (2):
- DDU543G0021
- DDU689G0318
